Glycogen biosynthesis in Aliiruegeria lutimaris

Class: Glycan biosynthesis. Proteins placed by automatic annotation (unreviewed entries).

Member: glucose-1-phosphate adenylyltransferase (EC 2.7.7.27). Genes: glgC (SAMN04488026_104130, A0A1G9BZS3)
  alpha-D-glucose 1-phosphate + ATP + H(+) = ADP-alpha-D-glucose + diphosphate [RHEA:12120]
Member: starch synthase (EC 2.4.1.21). Genes: glgA (SAMN04488026_104131, A0A1G9BZW5)
  [(1->4)-alpha-D-glucosyl](n) + ADP-alpha-D-glucose = [(1->4)-alpha-D-glucosyl](n+1) + ADP + H(+) [RHEA:18189]
Other members. Genes: glgB (SAMN04488026_104129, A0A1G9BZI5)
